Isopentenyl diphosphate biosynthesis via mevalonate pathway in Heterotrigona itama

Class: Isoprenoid biosynthesis. Proteins placed by automatic annotation (unreviewed entries).

Sub-pathway: isopentenyl diphosphate from (R)-mevalonate
Step 1 of 3: mevalonate kinase (EC 2.7.1.36). Genes: MHI_LOCUS719064 (A0A6V7HAW8)
  (R)-mevalonate + ATP = (R)-5-phosphomevalonate + ADP + H(+) [RHEA:17065]

Not placed at a step:
Other members. Genes: MHI_LOCUS961952 (A0A6V7HJN1)
